Protein homeostasis > proteolysis > cysteine-type peptidase activities > C2-class calcium-activated protease (Phytocalpain)
Petunia axillaris, MapMan bin assignment (PLAZA 5.0)

Identifier: 19.4.1.2
Parent bin: Protein homeostasis > proteolysis > cysteine-type peptidase activities

Genes assigned to this bin (1):
- Peaxi162Scf00738g00312
